Organism: Acidihalobacter yilgarnensis F5, genome GCF_001753245.1 (Gammaproteobacteria); 8 of 8 orthologous groups of one pathway present.

- CysN, Sulfate adenylyltransferase large subunit (COG2895; EC 2.7.7.4): BI364_RS07475 (WP_070078204.1, 626 aa)
  sulfate + ATP + H(+) = adenosine 5'-phosphosulfate + diphosphate
- MET3, Sulfate adenylyltransferase small subunit (COG2046; EC 2.7.7.4): BI364_RS05155 (WP_070077831.1, 393 aa), BI364_RS05185 (WP_070079914.1, 564 aa)
  sulfate + ATP + H(+) = adenosine 5'-phosphosulfate + diphosphate
- CysC, Adenylylsulfate kinase (COG0529; EC 2.7.1.25): BI364_RS05185 (WP_070079914.1, 564 aa), BI364_RS07475 (WP_070078204.1, 626 aa)
  adenosine 5'-phosphosulfate + ATP = 3'-phosphoadenylyl sulfate + ADP + H(+)
- CysH, Phosphoadenylyl sulfate (PAPS) reductase (COG0175; EC 1.8.4.8): BI364_RS05130 (WP_070077827.1, 236 aa), BI364_RS07445 (WP_070078199.1, 237 aa), BI364_RS07470 (WP_070078203.1, 300 aa)
  [thioredoxin]-disulfide + sulfite + adenosine 3',5'-bisphosphate + 2 H(+) = [thioredoxin]-dithiol + 3'-phosphoadenylyl sulfate
- CysJ, Sulfite reductase alpha subunit (flavoprotein) (COG0369; EC 1.8.1.2): BI364_RS05135 (WP_083251175.1, 596 aa), BI364_RS18305 (WP_197495940.1, 1158 aa)
  hydrogen sulfide + 3 NADP(+) + 3 H2O = sulfite + 3 NADPH + 4 H(+)
- CysI, Sulfite reductase beta subunit (hemoprotein) (COG0155; EC 1.8.1.2): BI364_RS05140 (WP_070077828.1, 567 aa), BI364_RS18305 (WP_197495940.1, 1158 aa)
  hydrogen sulfide + 3 NADP(+) + 3 H2O = sulfite + 3 NADPH + 4 H(+)
- CysE, Serine acetyltransferase (COG1045; EC 2.3.1.30): BI364_RS09895 (WP_070078591.1, 269 aa)
  L-serine + acetyl-CoA = O-acetyl-L-serine + CoA
- CysK, Cysteine synthase (COG0031; EC 2.5.1.47): BI364_RS06060 (WP_070077965.1, 296 aa)
  O-acetyl-L-serine + hydrogen sulfide = L-cysteine + acetate

Pathway or system: Cysteine biosynthesis.
